MapMan bin: Cellular respiration > glycolysis > cytosolic glycolysis
Species: Panicum hallii
Database: MapMan bin assignment (PLAZA 5.0)
Identifier: 2.1.1
Parent bin: Cellular respiration > glycolysis
Child terms with annotated genes: Cellular respiration > glycolysis > cytosolic glycolysis > phosphofructokinase activities (11); Cellular respiration > glycolysis > cytosolic glycolysis > fructose-bisphosphate aldolase (FBA) (3); Cellular respiration > glycolysis > cytosolic glycolysis > triose-phosphate isomerase (2); Cellular respiration > glycolysis > cytosolic glycolysis > glyceraldehyde 3-phosphate dehydrogenase activities (4); Cellular respiration > glycolysis > cytosolic glycolysis > phosphoglycerate kinase (2); Cellular respiration > glycolysis > cytosolic glycolysis > phosphoglycerate mutase (2); Cellular respiration > glycolysis > cytosolic glycolysis > enolase (1); Cellular respiration > glycolysis > cytosolic glycolysis > pyruvate kinase (3)

Cellular respiration > glycolysis > cytosolic glycolysis > phosphofructokinase activities (11):
- Pahal.1G370500
- Pahal.2G216000
- Pahal.3G144500
- Pahal.3G207300
- Pahal.4G240800
- Pahal.4G273900
- Pahal.4G324800
- Pahal.5G166600
- Pahal.5G505400
- Pahal.5G533200
- Pahal.6G152500

Cellular respiration > glycolysis > cytosolic glycolysis > fructose-bisphosphate aldolase (FBA) (3):
Pahal.1G195000, Pahal.4G087000, Pahal.5G052200

Cellular respiration > glycolysis > cytosolic glycolysis > triose-phosphate isomerase (2):
- Pahal.5G094900
- Pahal.5G473400

Cellular respiration > glycolysis > cytosolic glycolysis > glyceraldehyde 3-phosphate dehydrogenase activities (4):
Pahal.1G295000, Pahal.6G019900, Pahal.6G020000, Pahal.6G216400

Cellular respiration > glycolysis > cytosolic glycolysis > phosphoglycerate kinase (2):
- Pahal.4G050900
- Pahal.1G050900

Cellular respiration > glycolysis > cytosolic glycolysis > phosphoglycerate mutase (2):
Pahal.4G354700, Pahal.3G113600

Cellular respiration > glycolysis > cytosolic glycolysis > enolase (1):
Pahal.9G520300

Cellular respiration > glycolysis > cytosolic glycolysis > pyruvate kinase (3):
- Pahal.9G481800
- Pahal.7G338100
- Pahal.5G411500
